L-tryptophan biosynthesis in Aaosphaeria arxii CBS 175.79

Class: Amino-acid biosynthesis. Proteins placed by automatic annotation (unreviewed entries).

Sub-pathway: L-tryptophan from chorismate
Step 4 of 5: indole-3-glycerol-phosphate synthase (EC 4.1.1.48); phosphoribosylanthranilate isomerase (EC 5.3.1.24); anthranilate synthase (EC 4.1.3.27). Genes: BU24DRAFT_451723 (A0A6A5XR46)
  1-(2-carboxyphenylamino)-1-deoxy-D-ribulose 5-phosphate + H(+) = (1S,2R)-1-C-(indol-3-yl)glycerol 3-phosphate + CO2 + H2O [RHEA:23476]
  N-(5-phospho-beta-D-ribosyl)anthranilate = 1-(2-carboxyphenylamino)-1-deoxy-D-ribulose 5-phosphate [RHEA:21540]
  chorismate + L-glutamine = anthranilate + pyruvate + L-glutamate + H(+) [RHEA:21732]
Step 5 of 5: tryptophan synthase (EC 4.2.1.20). Genes: BU24DRAFT_369629 (A0A6A5XSK8), BU24DRAFT_490196 (A0A6A5XUD6)
  (1S,2R)-1-C-(indol-3-yl)glycerol 3-phosphate + L-serine = D-glyceraldehyde 3-phosphate + L-tryptophan + H2O [RHEA:10532]

Not placed at a step:
Other members. Genes: BU24DRAFT_419965 (A0A6A5XVF5)
